A KEGG organism pathway
Organism: Heyndrickxia vini (Prokaryotes > Bacteria > Bacilli > Heyndrickxia)
Genes are placed on KEGG's reference pathway by orthology. The organism may not use every step.
Only part of this genome's gene assignments is listed here.

## Reactions
  Acrylamide => Acrylic acid. Acrylic acid + Ammonia <=> Acrylamide + H2O (R05551, EC 3.5.1.4). Catalysed by amidase: I5776_10665, I5776_13625, I5776_19170.
  3-Vinylcatechol => 2-Hydroxy-6-oxoocta-2,4,7-trienoate. 3-Vinylcatechol + Oxygen <=> 2-Hydroxy-6-oxoocta-2,4,7-trienoate (R05404, EC 1.13.11.2). Catalysed by catechol 2,3-dioxygenase: I5776_03065.
  2-Phenylacetamide => Phenylacetic acid. 2-Phenylacetamide + H2O <=> Phenylacetic acid + Ammonia (R02540, EC 3.5.1.4). Catalysed by amidase: I5776_10665, I5776_13625, I5776_19170.

The pathway described above: Styrene degradation - Heyndrickxia vini
KEGG pathway bvj00643
Class: Metabolism > Xenobiotics biodegradation and metabolism
